Pathway: Bacterial chemotaxis - Candidatus Sulfidibacterium hydrothermale
KEGG pathway shyr02030
Organism: Candidatus Sulfidibacterium hydrothermale (Prokaryotes > Bacteria > Bacteroidota > Sulfidibacterium)
Derived from the reference map by orthology, which does not show that the pathway is active here.
Class: Cellular Processes > Cell motility

Chemotaxis is the process by which cells sense chemical gradients in their environment and then move towards more favorable conditions. In chemotaxis, events at the receptors control autophosphorylation of the CheA histidine kinase, and the phosphohistidine is the substrate for the response regulator CheY, which catalyzes the transfer of the phosphoryl group to a conserved aspartate. The resulting CheY-P can interact with the switch mechanism in the motor. This interaction causes a change in behavior, such as in direction or speed of rotation of flagella.

Interactions and regulation (reference wiring, genes placed by orthology):
LA303_10645 [cheA] activates LA303_10640 [cheY] and LA303_09410 [cheB]/LA303_10675 [cheB] by phosphorylation.
LA303_09410 [cheB]/LA303_10675 [cheB] activates and inhibits LA303_10655 [mcp] by demethylation.
LA303_10655 [mcp] activates the complex of LA303_10650 [cheW] + LA303_10645 [cheA].
LA303_08540 [cheD]/LA303_10670 [cheD] activates LA303_10655 [mcp].
LA303_09415 [cheR]/LA303_10660 [cheR] activates and inhibits LA303_10655 [mcp] by methylation.

Genes:
LA303_10655: methyl-accepting chemotaxis protein [K03406]
LA303_10645: chemotaxis protein CheA [K03407; EC 2.7.13.3]
LA303_10650: chemotaxis protein CheW [K03408]
LA303_10640: response regulator [K03413]
LA303_09410: chemotaxis protein CheB [K03412; EC 3.1.1.61, 3.5.1.44]
LA303_10675: chemotaxis response regulator protein-glutamate methylesterase [K03412; EC 3.1.1.61, 3.5.1.44]
LA303_08540: chemotaxis protein CheD [K03411; EC 3.5.1.44]
LA303_10670: chemotaxis protein CheD [K03411; EC 3.5.1.44]
LA303_09415: protein-glutamate O-methyltransferase CheR [K00575; EC 2.1.1.80]
LA303_10660: chemotaxis protein CheR [K00575; EC 2.1.1.80]

Compounds on the reference map, across all species:
L-Aspartate; Dipeptide; D-Ribose; D-Galactose; Maltose; Serine

Related pathways:
Flagellar assembly
